# Carbapenem biosynthesis - Anoxybacterium hadale
KEGG pathway ahad00332
Organism: Anoxybacterium hadale (Prokaryotes > Bacteria > Clostridia > Anoxybacterium)
Projected from a reference pathway through KEGG orthologs, so not all of it need apply to this organism.
Only part of this genome's gene assignments is listed here.
Class: Metabolism > Biosynthesis of other secondary metabolites

Reactions:
* L-Glutamate => L-Glutamyl 5-phosphate. ATP + L-Glutamate <=> ADP + L-Glutamyl 5-phosphate (R00239, EC 2.7.2.11). Catalysed by glutamate 5-kinase: proB (FRZ06_08775).
